CTP biosynthesis via salvage pathway in Trichuris muris

Class: Pyrimidine metabolism. Proteins placed by automatic annotation (unreviewed entries).

Sub-pathway: CTP from cytidine
Step 1 of 3: uridine/cytidine kinase (EC 2.7.1.48). Genes: A0A5S6Q418
  uridine + ATP = UMP + ADP + H(+) [RHEA:16825]
  cytidine + ATP = CMP + ADP + H(+) [RHEA:24674]
